Pathway: Steroid degradation - Microbacterium hominis
KEGG pathway mhos00984
Organism: Microbacterium hominis (Prokaryotes > Bacteria > Actinomycetota > Microbacterium)
Derived from the reference map by orthology, which does not show that the pathway is active here.
Only part of this genome's gene assignments is listed here.
Class: Metabolism > Xenobiotics biodegradation and metabolism

## Reactions
  Androstenedione => Androsta-1,4-diene-3,17-dione. Androstenedione + Acceptor <=> Androsta-1,4-diene-3,17-dione + Reduced acceptor (R09884, EC 1.3.99.4). Catalysed by 3-oxosteroid 1-dehydrogenase: CXR34_05695.
  3-[(3aS,4S,5R,7aS)-5-Hydroxy-7a-methyl-1-oxooctahydro-1H-inden-4-yl]-3-oxopropanoyl-CoA => Acetyl-CoA + (3aS,4S,5R,7aS)-5-Hydroxy-7a-methyl-1-oxooctahydro-1H-indene-4-carboxyl-CoA. 3-[(3aS,4S,5R,7aS)-5-Hydroxy-7a-methyl-1-oxooctahydro-1H-inden-4-yl]-3-oxopropanoyl-CoA + CoA <=> (3aS,4S,5R,7aS)-5-Hydroxy-7a-methyl-1-oxooctahydro-1H-indene-4-carboxyl-CoA + Acetyl-CoA (R13479, EC 2.3.1.16). Catalysed by acetyl-CoA acyltransferase: CXR34_02615.
  9-Carboxy-6-methyl-3,7-dioxononanoyl-CoA => Acetyl-CoA + 7-Carboxy-4-methyl-5-oxoheptanoyl-CoA. 9-Carboxy-6-methyl-3,7-dioxononanoyl-CoA + CoA <=> 7-Carboxy-4-methyl-5-oxoheptanoyl-CoA + Acetyl-CoA (R13483, EC 2.3.1.16). Catalysed by acetyl-CoA acyltransferase: CXR34_02615.
  3,24-Dioxocholest-4-en-26-oyl-CoA => Propanoyl-CoA + 3-Oxochol-4-en-24-oyl-CoA. 3,24-Dioxocholest-4-en-26-oyl-CoA + CoA <=> 3-Oxochol-4-en-24-oyl-CoA + Propanoyl-CoA (R13467, EC 2.3.1.16). Catalysed by acetyl-CoA acyltransferase: CXR34_02615.
  3,22-Dioxochol-4-en-24-oyl-CoA => Acetyl-CoA + 3-Oxopregnene-20-carboxyl-CoA. 3,22-Dioxochol-4-en-24-oyl-CoA + CoA <=> 3-Oxopregnene-20-carboxyl-CoA + Acetyl-CoA (R13471, EC 2.3.1.16). Catalysed by acetyl-CoA acyltransferase: CXR34_02615.
